XMP biosynthesis via de novo pathway in Pontibacter virosus

Class: Purine metabolism. Proteins placed by automatic annotation (unreviewed entries).

Sub-pathway: XMP from IMP
Step 1 of 1: IMP dehydrogenase (EC 1.1.1.205). Genes: guaB (C8E01_101203, A0A2U1B579)
  IMP + NAD(+) + H2O = XMP + NADH + H(+) [RHEA:11708]
